One subsystem of EMBL GEMs Mycobacterium parmense DSM 44553, a genome-scale metabolic model of Mycobacterium parmense DSM 44553: 72 reactions and 53 genes.
The model file names no subsystems; reactions are grouped by the subsystem or pathway that their identifiers have in BiGG, VMH, KEGG or MetaCyc, so a group may be only a fragment of its pathway.

1. 2 Phosphoglycolate transport inout via proton symport
   H+ [extracellular space] + 2-Phosphoglycolate [extracellular space] ⇌ 2-Phosphoglycolate [cytosol] + H+ [cytosol]

2. ACYSBMNt
   Acetyl-cystine-bimane [cytosol] ⇌ Acetyl-cystine-bimane [extracellular space]

3. Agmatine/putrescine antiporter (periplasm)
   Putrescine [cytosol] + Agmatine [periplasm] ⇌ Agmatine [cytosol] + Putrescine [periplasm]
   Genes: WP_085267513.1

4. L-arabinose transport via proton symport
   L-Arabinose [extracellular space] + H+ [extracellular space] ⇌ L-Arabinose [cytosol] + H+ [cytosol]
   Genes: WP_085270603.1 or WP_085271556.1

5. L asparagine reversible transport via proton symport
   L-Asparagine [extracellular space] + H+ [extracellular space] ⇌ L-Asparagine [cytosol] + H+ [cytosol]
   Genes: WP_085271665.1

6. Beta Alanine transport in via proton symport
   Beta-Alanine [extracellular space] + H+ [extracellular space] → Beta-Alanine [cytosol] + H+ [cytosol]
   Genes: WP_085271818.1

7. BMNt
   Bimane [cytosol] ⇌ Bimane [extracellular space]

8. Butanesulfonate transport via ABC system
   ATP [cytosol] + H2O [cytosol] + Butanesulfonate [extracellular space] → ADP [cytosol] + H+ [cytosol] + Phosphate [cytosol] + Butanesulfonate [cytosol]

9. Calcium transport inout via proton antiporter
   Calcium [cytosol] + H+ [extracellular space] ⇌ H+ [cytosol] + Calcium [extracellular space]
   Genes: WP_085270716.1

10. Cadmium transport out via ABC system, EC 3.6.3.46
   ATP [cytosol] + Cadmium [cytosol] + H2O [cytosol] → ADP [cytosol] + H+ [cytosol] + Phosphate [cytosol] + Cadmium [extracellular space]
   Genes: WP_085270666.1

11. Oligo-cellulose (6) transport via ABC system
   ATP [cytosol] + H2O [cytosol] + Cellulose (n=6 repeating units) [extracellular space] → ADP [cytosol] + H+ [cytosol] + Phosphate [cytosol] + Cellulose (n=6 repeating units) [cytosol]

12. Choline transport via ABC system
   ATP [cytosol] + H2O [cytosol] + Choline [extracellular space] → ADP [cytosol] + Choline [cytosol] + H+ [cytosol] + Phosphate [cytosol]
   Genes: WP_085270874.1 and WP_085270875.1 and WP_085270876.1 and WP_085270877.1

13. Choline sulfate transport in via ABC system
   ATP [cytosol] + H2O [cytosol] + Choline sulfate [extracellular space] → ADP [cytosol] + H+ [cytosol] + Phosphate [cytosol] + Choline sulfate [cytosol]

14. CMP transport inout via proton symport
   CMP [extracellular space] + H+ [extracellular space] ⇌ CMP [cytosol] + H+ [cytosol]

15. Cobalt (Co+2) transport via diffusion (extracellular to cytoplasm)
   Co2+ [cytosol] ⇌ Co2+ [extracellular space]
   Genes: WP_085269444.1

16. L-carnitine transport via ABC system
   ATP [cytosol] + H2O [cytosol] + L-Carnitine [extracellular space] → ADP [cytosol] + L-Carnitine [cytosol] + H+ [cytosol] + Phosphate [cytosol]
   Genes: WP_085270874.1 and WP_085270875.1 and WP_085270876.1 and WP_085270877.1

17. Cys Gly transport in via symport
   Cys-Gly [extracellular space] + H+ [extracellular space] → Cys-Gly [cytosol] + H+ [cytosol]

18. Diacetyl transport out via proton antiport
   H+ [extracellular space] + Diacetyl [cytosol] → H+ [cytosol] + Diacetyl [extracellular space]

19. D-alanine transport via proton symport
   D-Alanine [extracellular space] + H+ [extracellular space] ⇌ D-Alanine [cytosol] + H+ [cytosol]
   Genes: WP_085270928.1

20. DTMP transport inout via proton symport
   DTMP [extracellular space] + H+ [extracellular space] ⇌ DTMP [cytosol] + H+ [cytosol]

21. Ethanesulfonate transport via ABC system
   ATP [cytosol] + H2O [cytosol] + Ethanesulfonate [extracellular space] → ADP [cytosol] + H+ [cytosol] + Phosphate [cytosol] + Ethanesulfonate [cytosol]

22. Iron (II) transport via ABC system
   ATP [cytosol] + H2O [cytosol] + Fe2+ [extracellular space] → ADP [cytosol] + Fe2+ [cytosol] + H+ [cytosol] + Phosphate [cytosol]
   Genes: WP_085267308.1

23. Ferric iron uptake, plasma membrane
   Fe3+ [extracellular space] → Fe3+ [cytosol]
   Genes: WP_085267431.1

24. Formate transport in via proton symport
   Formate [extracellular space] + H+ [extracellular space] → Formate [cytosol] + H+ [cytosol]
   Genes: WP_085268762.1

25. D galactose transport in via proton symport
   D-Galactose [extracellular space] + H+ [extracellular space] → D-Galactose [cytosol] + H+ [cytosol]
   Genes: WP_085270902.1 or WP_085271556.1

26. D-galacturonate transport via proton symport, reversible
   D-Galacturonate [extracellular space] + H+ [extracellular space] ⇌ D-Galacturonate [cytosol] + H+ [cytosol]
   Genes: WP_085271936.1

27. D-glucose transport via ABC system, EC 3.6.3.17
   ATP [cytosol] + H2O [cytosol] + D-Glucose [extracellular space] → ADP [cytosol] + D-Glucose [cytosol] + H+ [cytosol] + Phosphate [cytosol]
   Genes: WP_085269261.1 and WP_085269445.1 and WP_085269446.1

28. D-glucuronate transport via proton symport, reversible
   D-Glucuronate [extracellular space] + H+ [extracellular space] ⇌ D-Glucuronate [cytosol] + H+ [cytosol]
   Genes: WP_085271936.1

29. Glucan transport via ATP transporter
   ATP [cytosol] + H2O [cytosol] + Beta-1,3/1,4-glucan (Barley, n=6, Glc beta1->3,4 Glc) [extracellular space] → ADP [cytosol] + H+ [cytosol] + Phosphate [cytosol] + Beta-1,3/1,4-glucan (Barley, n=6, Glc beta1->3,4 Glc) [cytosol]

30. Glucan transport via ATP transporter
   ATP [cytosol] + H2O [cytosol] + Beta-1,3/1,4-glucan (Barley, n=4, Glc beta1->3,4 Glc) [extracellular space] → ADP [cytosol] + H+ [cytosol] + Phosphate [cytosol] + Beta-1,3/1,4-glucan (Barley, n=4, Glc beta1->3,4 Glc) [cytosol]

31. Glycine betaine transport via ABC system
   ATP [cytosol] + H2O [cytosol] + Glycine betaine [extracellular space] → ADP [cytosol] + Glycine betaine [cytosol] + H+ [cytosol] + Phosphate [cytosol]
   Genes: WP_085270874.1 and WP_085270875.1 and WP_085270876.1 and WP_085270877.1

32. Glycine betaine transport via proton symport, reversible
   Glycine betaine [extracellular space] + H+ [extracellular space] ⇌ Glycine betaine [cytosol] + H+ [cytosol]

33. Hexanesulfonate transport via ABC system
   ATP [cytosol] + H2O [cytosol] + Hexanesulfonate [extracellular space] → ADP [cytosol] + H+ [cytosol] + Phosphate [cytosol] + Hexanesulfonate [cytosol]

34. L histidine reversible transport via proton symport
   H+ [extracellular space] + L-Histidine [extracellular space] ⇌ H+ [cytosol] + L-Histidine [cytosol]
   Genes: WP_085267513.1 or WP_085271549.1

35. Inositol transport in via proton symport
   H+ [extracellular space] + Myo-Inositol [extracellular space] ⇌ H+ [cytosol] + Myo-Inositol [cytosol]

36. Isethionate transport via ABC system
   ATP [cytosol] + H2O [cytosol] + Isethionate [extracellular space] → ADP [cytosol] + H+ [cytosol] + Phosphate [cytosol] + Isethionate [cytosol]

37. Lactose transport via ABC system (import)
   ATP [cytosol] + H2O [cytosol] + Lactose [extracellular space] → ADP [cytosol] + H+ [cytosol] + Lactose [cytosol] + Phosphate [cytosol]
   Genes: WP_085269059.1 and WP_085269060.1 and WP_085269061.1

38. L LACt3
   L-Lactate [cytosol] + H+ [extracellular space] → H+ [cytosol] + L-Lactate [extracellular space]
   Genes: WP_085270340.1

39. Laminoribiose transport via ABC-transporter
   ATP [cytosol] + H2O [cytosol] + Laminaribiose [extracellular space] → ADP [cytosol] + H+ [cytosol] + Phosphate [cytosol] + Laminaribiose [cytosol]

40. Maltose transport via ABC system, EC 3.6.3.19
   ATP [cytosol] + H2O [cytosol] + Maltose [extracellular space] → ADP [cytosol] + H+ [cytosol] + Maltose [cytosol] + Phosphate [cytosol]
   Genes: WP_085269261.1 and WP_085269445.1 and WP_085269446.1

41. MALTHPabc
   ATP [cytosol] + H2O [cytosol] + Maltoheptaose [extracellular space] → ADP [cytosol] + H+ [cytosol] + Maltoheptaose [cytosol] + Phosphate [cytosol]
   Genes: WP_085269261.1 and WP_085269445.1 and WP_085269446.1

42. Magnesium transport in/out via permease (no H+)
   Magnesium [extracellular space] → Magnesium [cytosol]
   Genes: WP_085267569.1 or WP_085269444.1

43. Manganese transport in via proton symport
   H+ [extracellular space] + Mn2+ [extracellular space] → H+ [cytosol] + Mn2+ [cytosol]
   Genes: WP_085267568.1 or WP_085269867.1

44. Nickel transport via ABC system, EC 3.6.3.24
   ATP [cytosol] + H2O [cytosol] + Nickel [extracellular space] → ADP [cytosol] + H+ [cytosol] + Nickel [cytosol] + Phosphate [cytosol]
   Genes: WP_085269233.1

45. O-antigen unit (O5) translocase
   H+ [periplasm] + Undecaprenyl diphosphate galactose-rhamnose-mannose-abequose-acetyl [cytosol] → H+ [cytosol] + Undecaprenyl diphosphate galactose-rhamnose-mannose-abequose-acetyl [periplasm]

46. O-antigen unit (O5) translocase
   Undecaprenyl diphosphate galactose-rhamnose-mannose-abequose-acetyl [periplasm] → Undecaprenyl diphosphate galactose-rhamnose-mannose-abequose-acetyl [extracellular space]

47. Pdima translocase
   Phthiocerol dimycocerosate A (Mtb) [cytosol] → Phthiocerol dimycocerosate A (Mtb) [extracellular space]
   Genes: WP_085269670.1

48. L phenylalanine reversible transport via proton symport
   H+ [extracellular space] + L-Phenylalanine [extracellular space] ⇌ H+ [cytosol] + L-Phenylalanine [cytosol]
   Genes: WP_085267513.1

49. Phosphate transport via ABC system, EC 3.6.3.27
   ATP [cytosol] + H2O [cytosol] + Phosphate [extracellular space] → ADP [cytosol] + H+ [cytosol] + 2 Phosphate [cytosol]
   Genes: WP_085268297.1 or WP_085268419.1 or (WP_085268297.1 and WP_085268417.1 and WP_085268418.1 and WP_085269866.1)

50. L-proline transport via ABC system
   ATP [cytosol] + H2O [cytosol] + L-Proline [extracellular space] → ADP [cytosol] + H+ [cytosol] + Phosphate [cytosol] + L-Proline [cytosol]
   Genes: WP_085270874.1 and WP_085270875.1 and WP_085270876.1 and WP_085270877.1

51. D-ribose transport via ABC system, EC 3.6.3.17
   ATP [cytosol] + H2O [cytosol] + D-Ribose [extracellular space] → ADP [cytosol] + H+ [cytosol] + Phosphate [cytosol] + D-Ribose [cytosol]
   Genes: WP_085269261.1 and WP_085269445.1 and WP_085269446.1

52. SKMt2
   H+ [extracellular space] + Shikimate [extracellular space] ⇌ H+ [cytosol] + Shikimate [cytosol]
   Genes: WP_085269450.1

53. Sulfate transport in via proton symport
   H+ [extracellular space] + Sulfate [extracellular space] → H+ [cytosol] + Sulfate [cytosol]
   Genes: WP_085269277.1

54. Sulfur diffusion
   Sulfur [extracellular space] ⇌ Sulfur [cytosol]
   Genes: none (spontaneous)

55. Sulfoacetate transport via ABC system
   ATP [cytosol] + H2O [cytosol] + Sulfoacetate [extracellular space] → ADP [cytosol] + H+ [cytosol] + Phosphate [cytosol] + Sulfoacetate [cytosol]

56. Sulfate transport via ABC system, EC 3.6.3.25
   ATP [cytosol] + H2O [cytosol] + Sulfate [extracellular space] → ADP [cytosol] + H+ [cytosol] + Phosphate [cytosol] + Sulfate [cytosol]
   Genes: WP_085267233.1 and WP_085267234.1 and WP_085267235.1 and WP_085267236.1

57. Taurine transport via ABC system, EC 3.6.3.36
   ATP [cytosol] + H2O [cytosol] + Taurine [extracellular space] → ADP [cytosol] + H+ [cytosol] + Phosphate [cytosol] + Taurine [cytosol]
   Genes: WP_085268474.1 and WP_085268476.1 and WP_085268487.1

58. Trehalose  transport via ABC system
   ATP [cytosol] + H2O [cytosol] + Trehalose [extracellular space] → ADP [cytosol] + H+ [cytosol] + Phosphate [cytosol] + Trehalose [cytosol]
   Genes: WP_085269261.1 and WP_085269445.1 and WP_085269446.1

59. L tryptophan reversible transport via proton symport
   H+ [extracellular space] + L-Tryptophan [extracellular space] ⇌ H+ [cytosol] + L-Tryptophan [cytosol]
   Genes: WP_085267513.1

60. Thiosulfate transport via ABC system, EC 3.6.3.25
   ATP [cytosol] + H2O [cytosol] + Thiosulfate [extracellular space] → ADP [cytosol] + H+ [cytosol] + Phosphate [cytosol] + Thiosulfate [cytosol]
   Genes: WP_085267233.1 and WP_085267234.1 and WP_085267235.1 and WP_085267236.1

61. L tyrosine reversible transport via proton symport
   H+ [extracellular space] + L-Tyrosine [extracellular space] ⇌ H+ [cytosol] + L-Tyrosine [cytosol]
   Genes: WP_085267513.1

62. Xylotriose ABC transport
   ATP [cytosol] + H2O [cytosol] + Xylotriose [extracellular space] → ADP [cytosol] + H+ [cytosol] + Phosphate [cytosol] + Xylotriose [cytosol]

63. D-xylose transport via ABC system
   ATP [cytosol] + H2O [cytosol] + D-Xylose [extracellular space] → ADP [cytosol] + H+ [cytosol] + Phosphate [cytosol] + D-Xylose [cytosol]
   Genes: WP_085269261.1 and WP_085269445.1 and WP_085269446.1

64. Xylobiose ABC transport
   ATP [cytosol] + H2O [cytosol] + Xylobiose [extracellular space] → ADP [cytosol] + H+ [cytosol] + Phosphate [cytosol] + Xylobiose [cytosol]

65. D-xylose transport in via proton symport
   H+ [extracellular space] + D-Xylose [extracellular space] → H+ [cytosol] + D-Xylose [cytosol]
   Genes: WP_085271556.1

66. Cadminum transport out via antiport
   Cadmium [cytosol] + H+ [extracellular space] + Potassium [extracellular space] → H+ [cytosol] + Potassium [cytosol] + Cadmium [extracellular space]
   Genes: WP_085271691.1

67. NAKtr
   Potassium [cytosol] + Sodium [extracellular space] → Sodium [cytosol] + Potassium [extracellular space]
   Genes: WP_085267632.1

68. Potassium ABC transporter, EC 3.6.3.12
   ATP [cytosol] + H2O [cytosol] + Potassium [extracellular space] → ADP [cytosol] + H+ [cytosol] + Potassium [cytosol] + Phosphate [cytosol]
   Genes: WP_085269755.1 and WP_085269756.1 and WP_085269757.1

69. Zinc transport out via antiport
   Zinc [cytosol] + H+ [extracellular space] + Potassium [extracellular space] → H+ [cytosol] + Potassium [cytosol] + Zinc [extracellular space]
   Genes: WP_085271691.1

70. Citrate transport in via Zn complex
   Citrate [extracellular space] + H+ [extracellular space] + Zinc [extracellular space] → Citrate [cytosol] + H+ [cytosol] + Zinc [cytosol]

71. Copper transport via ABC system, EC 3.6.3.4
   ATP [cytosol] + H2O [cytosol] + Cu2+ [extracellular space] → ADP [cytosol] + Cu2+ [cytosol] + H+ [cytosol] + Phosphate [cytosol]
   Genes: WP_085268521.1

72. Copper export via ATPase, EC 3.6.3.4
   ATP [cytosol] + Cu2+ [cytosol] + H2O [cytosol] → ADP [cytosol] + H+ [cytosol] + Phosphate [cytosol] + Cu2+ [extracellular space]
   Genes: WP_085267869.1 or WP_085268521.1 or WP_085270790.1

Subsystem: Transport